MapMan bin: Coenzyme metabolism > chlorophyll metabolism > chlorophyll catabolism > PAO-phyllobilin pathway > pheophytin pheophorbide hydrolase (PPH)
Species: Trochodendron aralioides
Database: MapMan bin assignment (PLAZA 5.0)
Identifier: 7.13.2.5.2
Parent bin: Coenzyme metabolism > chlorophyll metabolism > chlorophyll catabolism > PAO-phyllobilin pathway

Genes assigned to this bin (1):
- TAR633G0084
